Organism: Solanum lycopersicum
Source: MapMan bin assignment (MapMan store resource 539)

Genes assigned to this bin (4):
LOC101266922, Solyc02g021350, Solyc02g067370, Solyc06g069890

MapMan bin: Chromatin organisation > histone chaperone activities > histone chaperone (NRP)
Identifier: 12.2.7
Parent bin: Chromatin organisation > histone chaperone activities
